Organism: Nonomuraea deserti. Proteins placed by automatic annotation (unreviewed entries).

Sub-pathway: L-threonine from L-aspartate
Step 1 of 5: aspartate kinase (EC 2.7.2.4). Genes: E1292_37565 (A0A4R4UY76)
  L-aspartate + ATP = 4-phospho-L-aspartate + ADP [RHEA:23776]
Step 3 of 5: homoserine dehydrogenase (EC 1.1.1.3). Genes: E1292_30335 (A0A4R4V488)
  L-homoserine + NAD(+) = L-aspartate 4-semialdehyde + NADH + H(+) [RHEA:15757]
  L-homoserine + NADP(+) = L-aspartate 4-semialdehyde + NADPH + H(+) [RHEA:15761]
Step 4 of 5: homoserine kinase (EC 2.7.1.39). Genes: thrB (E1292_13780, A0A4R4VN87)
  L-homoserine + ATP = O-phospho-L-homoserine + ADP + H(+) [RHEA:13985]
Step 5 of 5: threonine synthase (EC 4.2.3.1). Genes: E1292_13785 (A0A4R4VNC2)
  O-phospho-L-homoserine + H2O = L-threonine + phosphate [RHEA:10840]

Pathway: L-threonine biosynthesis (amino-acid biosynthesis) in Nonomuraea deserti.
